Organism: Fragaria vesca
Source: MapMan bin assignment (PLAZA 5.0)

Genes assigned to this bin (5):
FvH4_1g18660 FvH4_2g03140 FvH4_3g45490 FvH4_5g33560 FvH4_6g48940

MapMan bin: Cytoskeleton organisation > microtubular network > alpha-beta-Tubulin heterodimer > component alpha-Tubulin
Identifier: 20.1.1.1
Parent bin: Cytoskeleton organisation > microtubular network > alpha-beta-Tubulin heterodimer
